# Fatty acid degradation - Panulirus ornatus (ornate spiny lobster)
KEGG pathway porn00071
Organism: Panulirus ornatus (ornate spiny lobster) (Eukaryotes > Animals > other Arthropods > Crustaceans)
Genes are placed on KEGG's reference pathway by orthology. The organism may not use every step.
Only part of this genome's gene assignments is listed here.
Class: Metabolism > Lipid metabolism

## beta-Oxidation (module M00087, complete in this genome)
Step 1: Palmitoyl-CoA => trans-Hexadec-2-enoyl-CoA. Palmitoyl-CoA + FAD <=> trans-Hexadec-2-enoyl-CoA + FADH2 (R01279, EC 1.3.3.6, 1.3.8.7, 1.3.8.8, 1.3.8.9). Catalysed by acyl-CoA oxidase: Acox3 (139749649), 139759782, ACOX1 (139759956); acyl-CoA dehydrogenase: Mcad (139755898); long-chain-acyl-CoA dehydrogenase: 139767163; very long chain acyl-CoA dehydrogenase: Acadvl (139756367).
Step 2: trans-Hexadec-2-enoyl-CoA <=> (S)-3-Hydroxyhexadecanoyl-CoA. (S)-3-Hydroxyhexadecanoyl-CoA <=> trans-Hexadec-2-enoyl-CoA + H2O (R04738, EC 4.2.1.17). Catalysed by enoyl-CoA hydratase: Echs1 (139754820).
Step 3: (S)-3-Hydroxyhexadecanoyl-CoA <=> 3-Oxopalmitoyl-CoA. (S)-3-Hydroxyhexadecanoyl-CoA + NAD+ <=> 3-Oxopalmitoyl-CoA + NADH + H+ (R04737, EC 1.1.1.35). Catalysed by 3-hydroxyacyl-CoA dehydrogenase: 139752072.
Step 4: 3-Oxopalmitoyl-CoA <=> Tetradecanoyl-CoA + Acetyl-CoA. Tetradecanoyl-CoA + Acetyl-CoA <=> CoA + 3-Oxopalmitoyl-CoA (R03991, EC 2.3.1.16). Catalysed by acetyl-CoA acyltransferase 2: yip2 (139758850); acetyl-CoA acyltransferase: Mtpbeta (139753757).
Step 5: Tetradecanoyl-CoA => trans-Tetradec-2-enoyl-CoA. Tetradecanoyl-CoA + FAD <=> trans-Tetradec-2-enoyl-CoA + FADH2 (R03990, EC 1.3.3.6, 1.3.8.7, 1.3.8.8, 1.3.8.9). Catalysed by acyl-CoA oxidase: Acox3, 139759782, ACOX1; acyl-CoA dehydrogenase: Mcad; long-chain-acyl-CoA dehydrogenase: 139767163; very long chain acyl-CoA dehydrogenase: Acadvl.
Step 6: trans-Tetradec-2-enoyl-CoA <=> (S)-3-Hydroxytetradecanoyl-CoA. (S)-3-Hydroxytetradecanoyl-CoA <=> trans-Tetradec-2-enoyl-CoA + H2O (R04740, EC 4.2.1.17). Catalysed by enoyl-CoA hydratase: Echs1.
Step 7: (S)-3-Hydroxytetradecanoyl-CoA <=> 3-Oxotetradecanoyl-CoA. (S)-3-Hydroxytetradecanoyl-CoA + NAD+ <=> 3-Oxotetradecanoyl-CoA + NADH (R04739, EC 1.1.1.35). Catalysed by 3-hydroxyacyl-CoA dehydrogenase: 139752072.
Step 8: 3-Oxotetradecanoyl-CoA <=> Lauroyl-CoA + Acetyl-CoA. Lauroyl-CoA + Acetyl-CoA <=> CoA + 3-Oxotetradecanoyl-CoA (R03858, EC 2.3.1.16). Catalysed by acetyl-CoA acyltransferase 2: yip2; acetyl-CoA acyltransferase: Mtpbeta.
Step 9: Lauroyl-CoA => 2-trans-Dodecenoyl-CoA. Lauroyl-CoA + FAD <=> 2-trans-Dodecenoyl-CoA + FADH2 (R03857, EC 1.3.3.6, 1.3.8.7, 1.3.8.8). Catalysed by acyl-CoA oxidase: Acox3, 139759782, ACOX1; acyl-CoA dehydrogenase: Mcad; long-chain-acyl-CoA dehydrogenase: 139767163.
Step 10: 2-trans-Dodecenoyl-CoA <=> (S)-3-Hydroxydodecanoyl-CoA. (S)-3-Hydroxydodecanoyl-CoA <=> 2-trans-Dodecenoyl-CoA + H2O (R04170, EC 4.2.1.17). Catalysed by enoyl-CoA hydratase: Echs1.
Step 11: (S)-3-Hydroxydodecanoyl-CoA <=> 3-Oxododecanoyl-CoA. (S)-3-Hydroxydodecanoyl-CoA + NAD+ <=> 3-Oxododecanoyl-CoA + NADH + H+ (R04741, EC 1.1.1.35). Catalysed by 3-hydroxyacyl-CoA dehydrogenase: 139752072.
Step 12: 3-Oxododecanoyl-CoA <=> Decanoyl-CoA + Acetyl-CoA. Decanoyl-CoA + Acetyl-CoA <=> CoA + 3-Oxododecanoyl-CoA (R04742, EC 2.3.1.16). Catalysed by acetyl-CoA acyltransferase 2: yip2; acetyl-CoA acyltransferase: Mtpbeta.
Step 13: Decanoyl-CoA => trans-Dec-2-enoyl-CoA. Decanoyl-CoA + FAD <=> trans-Dec-2-enoyl-CoA + FADH2 (R04754, EC 1.3.3.6, 1.3.8.7, 1.3.8.8). Catalysed by acyl-CoA oxidase: Acox3, 139759782, ACOX1; acyl-CoA dehydrogenase: Mcad; long-chain-acyl-CoA dehydrogenase: 139767163.
Step 14: trans-Dec-2-enoyl-CoA <=> (S)-Hydroxydecanoyl-CoA. (S)-Hydroxydecanoyl-CoA <=> trans-Dec-2-enoyl-CoA + H2O (R04744, EC 4.2.1.17). Catalysed by enoyl-CoA hydratase: Echs1.
Step 15: (S)-Hydroxydecanoyl-CoA <=> 3-Oxodecanoyl-CoA. (S)-Hydroxydecanoyl-CoA + NAD+ <=> 3-Oxodecanoyl-CoA + NADH + H+ (R04743, EC 1.1.1.35). Catalysed by 3-hydroxyacyl-CoA dehydrogenase: 139752072.
Step 16: 3-Oxodecanoyl-CoA <=> Octanoyl-CoA + Acetyl-CoA. Octanoyl-CoA + Acetyl-CoA <=> CoA + 3-Oxodecanoyl-CoA (R03778, EC 2.3.1.16). Catalysed by acetyl-CoA acyltransferase 2: yip2; acetyl-CoA acyltransferase: Mtpbeta.
Step 17: Octanoyl-CoA => trans-Oct-2-enoyl-CoA. Octanoyl-CoA + FAD <=> trans-Oct-2-enoyl-CoA + FADH2 (R03777, EC 1.3.3.6, 1.3.8.7, 1.3.8.8). Catalysed by acyl-CoA oxidase: Acox3, 139759782, ACOX1; acyl-CoA dehydrogenase: Mcad; long-chain-acyl-CoA dehydrogenase: 139767163.
Step 18: trans-Oct-2-enoyl-CoA <=> (S)-3-Hydroxyoctanoyl-CoA. (S)-3-Hydroxyoctanoyl-CoA <=> trans-Oct-2-enoyl-CoA + H2O (R04746, EC 4.2.1.17). Catalysed by enoyl-CoA hydratase: Echs1.
Step 19: (S)-3-Hydroxyoctanoyl-CoA <=> 3-Oxooctanoyl-CoA. (S)-3-Hydroxyoctanoyl-CoA + NAD+ <=> 3-Oxooctanoyl-CoA + NADH + H+ (R04745, EC 1.1.1.35). Catalysed by 3-hydroxyacyl-CoA dehydrogenase: 139752072.
Step 20: 3-Oxooctanoyl-CoA <=> Hexanoyl-CoA + Acetyl-CoA. Hexanoyl-CoA + Acetyl-CoA <=> CoA + 3-Oxooctanoyl-CoA (R04747, EC 2.3.1.16). Catalysed by acetyl-CoA acyltransferase 2: yip2; acetyl-CoA acyltransferase: Mtpbeta.
Step 21: Hexanoyl-CoA => trans-Hex-2-enoyl-CoA. Hexanoyl-CoA + FAD <=> trans-Hex-2-enoyl-CoA + FADH2 (R04751, EC 1.3.3.6, 1.3.8.1, 1.3.8.5, 1.3.8.7, 1.3.8.8). Catalysed by acyl-CoA oxidase: Acox3, 139759782, ACOX1; butyryl-CoA dehydrogenase: Arc42 (139750259); acyl-CoA dehydrogenase: Mcad; long-chain-acyl-CoA dehydrogenase: 139767163; short-chain 2-methylacyl-CoA dehydrogenase: 139759613.
Step 22: trans-Hex-2-enoyl-CoA <=> (S)-Hydroxyhexanoyl-CoA. (S)-Hydroxyhexanoyl-CoA <=> trans-Hex-2-enoyl-CoA + H2O (R04749, EC 4.2.1.17). Catalysed by enoyl-CoA hydratase: Echs1.
Step 23: (S)-Hydroxyhexanoyl-CoA <=> 3-Oxohexanoyl-CoA. (S)-Hydroxyhexanoyl-CoA + NAD+ <=> 3-Oxohexanoyl-CoA + NADH + H+ (R04748, EC 1.1.1.35). Catalysed by 3-hydroxyacyl-CoA dehydrogenase: 139752072.
Step 24: 3-Oxohexanoyl-CoA <=> Butanoyl-CoA + Acetyl-CoA. Acetyl-CoA + Butanoyl-CoA <=> CoA + 3-Oxohexanoyl-CoA (R01177, EC 2.3.1.16, 2.3.1.9). Catalysed by acetyl-CoA C-acetyltransferase: Acat2 (139757794), Acat1 (139759064); acetyl-CoA acyltransferase 2: yip2; acetyl-CoA acyltransferase: Mtpbeta.
Step 25: Butanoyl-CoA => Crotonoyl-CoA. Butanoyl-CoA + FAD <=> FADH2 + Crotonoyl-CoA (R01175, EC 1.3.3.6, 1.3.8.1, 1.3.8.7). Catalysed by acyl-CoA oxidase: Acox3, 139759782, ACOX1; butyryl-CoA dehydrogenase: Arc42; acyl-CoA dehydrogenase: Mcad; short-chain 2-methylacyl-CoA dehydrogenase: 139759613.
Step 26: Crotonoyl-CoA <=> (S)-3-Hydroxybutanoyl-CoA. (S)-3-Hydroxybutanoyl-CoA <=> Crotonoyl-CoA + H2O (R03026, EC 4.2.1.17). Catalysed by enoyl-CoA hydratase: Echs1.
Step 27: (S)-3-Hydroxybutanoyl-CoA <=> Acetoacetyl-CoA. (S)-3-Hydroxybutanoyl-CoA + NAD+ <=> Acetoacetyl-CoA + NADH + H+ (R01975, EC 1.1.1.35). Catalysed by 3-hydroxyacyl-CoA dehydrogenase: 139752072.
Step 28: Acetoacetyl-CoA <=> Acetyl-CoA. 2 Acetyl-CoA <=> CoA + Acetoacetyl-CoA (R00238, EC 2.3.1.16, 2.3.1.9). Catalysed by acetyl-CoA C-acetyltransferase: Acat2, Acat1; acetyl-CoA acyltransferase 2: yip2; acetyl-CoA acyltransferase: Mtpbeta.

## Further reactions
  Hexadecanoic acid <=> Palmitoyl-CoA. ATP + Hexadecanoic acid + CoA <=> AMP + Palmitoyl-CoA + Diphosphate (R01280, EC 6.2.1.3). Catalysed by long-chain-fatty-acid---CoA ligase: 139749778, 139765160; long-chain-fatty-acid---CoA ligase: 139747201, 139760096.
  L-Palmitoylcarnitine => Palmitoyl-CoA. Palmitoyl-CoA + L-Carnitine <=> CoA + L-Palmitoylcarnitine (R01923, EC 2.3.1.21). Catalysed by carnitine O-palmitoyltransferase 1, liver isoform: 139753855, whd (139757530); carnitine O-palmitoyltransferase 2: CPT2 (139753423).
  Glutaryl-CoA => Crotonoyl-CoA. Glutaryl-CoA + FAD <=> FADH2 + Crotonoyl-CoA + CO2 (R02487, EC 1.3.8.6). Catalysed by glutaryl-CoA dehydrogenase: 139756715.
  Primary alcohol <=> Aldehyde. Primary alcohol + NAD+ <=> Aldehyde + NADH + H+ (R00623, EC 1.1.1.1). Catalysed by S-(hydroxymethyl)glutathione dehydrogenase / alcohol dehydrogenase: Fdh (139747234).
  Aldehyde <=> Fatty acid. Aldehyde + NAD+ + H2O <=> Fatty acid + NADH + H+ (R00631, EC 1.2.1.3). Catalysed by aldehyde dehydrogenase (NAD+): 139764859, Aldh (139766035); aldehyde dehydrogenase family 9 member A1: 139759889; aldehyde dehydrogenase family 7 member A1: Aldh7A1 (139764604).
  Fatty acid => omega-Hydroxy fatty acid. Fatty acid + Oxygen + [Reduced NADPH---hemoprotein reductase] <=> omega-Hydroxy fatty acid + [Oxidized NADPH---hemoprotein reductase] + H2O (R01348, EC 1.14.14.80). Catalysed by long-chain fatty acid omega-monooxygenase: 139752107.

## Modules complete in this genome
  beta-Oxidation, acyl-CoA synthesis (M00086)
  beta-Oxidation (M00087)
